luteolinidin 5-O-glucoside biosynthesis

Organism: Zea mays CML322
Source: MaizeGDB_E2P2_CML322 E2P2 pathway table (computationally predicted pathway/genome database)

Reactions in order:
1. (2S)-eriodictyol + NADPH + 2 H+ => luteoforol + NADP+ (EC 1.1.1.234; RXN-14422)
   enzyme: flavanone 4-reductase, encoded by Zm00025ab120800, Zm00025ab206690, Zm00025ab208950, Zm00025ab416520, Zm00025ab444280, Zm00025ab448760, Zm00025ab448770, Zm00025ab448780
2. luteoforol + dioxygen + 2-oxoglutarate + H+ => luteolinidin + succinate + CO2 + 2 H2O (EC 1.14.20.-; RXN-14423)
   no enzyme is linked to this step in the database
3. UDP-α-D-glucose + luteolinidin => luteolinidin 5-O-glucoside + UDP + 2 H+ (EC 2.4.1.-; RXN-14424)
   no enzyme is linked to this step in the database

Genes (8): Zm00025ab120800, Zm00025ab206690, Zm00025ab208950, Zm00025ab416520, Zm00025ab444280, Zm00025ab448760, Zm00025ab448770, Zm00025ab448780

Identifier: PWY-7252
Pathway class: Anthocyanin Biosynthesis
Linked pathways: (2S)-eriodictyol -> luteolin biosynthesis
Expected taxonomic range: Viridiplantae
Expected taxonomic range: Viridiplantae
References: PMID 11402179, 15944692, 16832053, 12667486, 20458497

Summary (from the reference record of this pathway):
Anthocyanins can be divided in two groups, the common 3-hydroxyanthocyanins which bear a hydroxyl group at the 3-position of the C-ring and the rare 3-deoxyanthocyanidins which are lacking this hydroxyl group. 3-Deoxyanthocyanidins are found mostly in mosses and ferns and have been reported in higher plants especially in the New World angiosperm families Gesneriaceae and Bignoniaceae and some members of the Poaceae such as maize, sorghum and sugarcane. In the highly developed Gesneriaceae species the 3-deoxyanthocyanidins are mostly involved in providing orange-red to scarlet flower colors which have been discussed as attractants for bird pollinators. In addition, they are known to be induced as phytoalexins in response to pathogenic attacks in apple and sorghum [PMID 12667486]. The occurrence of the 3-deoxyanthocyanidins apigeninidin and luteolinidin (this pathway) has been reported from petals of Sinningia cardinalis and silk tissue of maize. Both 3-deoxyanthocyanidins are precursors to the corresponding 5-O-glucosides, i.e. apigeninidin 5-O-glucoside (see apigeninidin 5-O-glucoside biosynthesis) and luteolinidin 5-O-glucoside (this pathway) and the polymerized phlobaphenes in maize [PMID 11402179]. The first committed step of the pathway is the reduction of the respective flavanones forming flavan 4-ols. The structures of the flavan 4-ols have been questioned and a retrodihydrochalcone structure (2,4,4',6-tetrahydroxydihydrochalcone) proposed instead. However, further research is needed to address this question in more detail. Eriodictyol is the flavanone that starts the luteolinidin 5-O-glucoside biosynthesis. The flavanone 4-reductase catalyzing this reaction has been purified and characterized from Sinningia and maize. It could be demonstrated that the enzyme had a dual activity as it also accepted dihydroflavonols, hence acted as dihydroflavonol 4-reductase (DFR)/flavanone 4-reductase (FNR). The formation of 3-deoxyanthocyanins is influenced by the activity of the flavonoid 3-hydroxylase (F3H), an enzyme involved in the formation of 3-hydroxyanthocyanins, which also competes for the available flavanones. Is the F3H inhibited, e.g in prohexadione-calcium treated Malus [PMID 12667486] or naturally absent or suppressed in certain genotypes the flavanone 4-reductase directs the substrate flow towards the 3-deoxyanthocyanin biosynthesis as no flavan-3,4-diols are available for the dihydroflavonol 4-reductase to act on. The specific anthocyanidin synthase activity which converts the flavanones (here luteoforol) to the 3-deoxyanthocyanidins, i.e. luteolinidin has been shown to be expressed in petals of Sinningia but has not yet been purified and characterized. The final step in the pathway is the formation of the 5-O-glucosides which is catalyzed by the 3-deoxyanthocyanin 5-Oglucosyltransferase. This enzyme has been identified and biochemically characterized in petals of Sinningia cardinalis and shown to be very specific for the 3-deoxyanthocyanidins luteolinidin (this pathway) and apigeninidin because it did not accept any other flavonoid substrates (flavonols, flavones, flavanones, 3-hydroxyanthocyanidins) [PMID 20458497]. It has been classified as an UGT88 enzyme, a phylogenetic clade which involves anthocyanidin 5,3-O-glycosyltransferase (see rose anthocyanin biosynthesis I (via cyanidin 5-O-β-D-glucoside)) [PMID 15944692] and chalcone 4'-O-glucosyltransferase (see aurone biosynthesis) [PMID 16832053].
